EMBL GEMs Vibrio litoralis DSM 17657: Glycine and Serine Metabolism
Organism: Vibrio litoralis DSM 17657
10 reactions and 11 genes.
The model file names no subsystems; reactions are grouped by the subsystem or pathway that their identifiers have in BiGG, VMH, KEGG or MetaCyc, so a group may be only a fragment of its pathway.

1. D-serine dehydrogenase (DSERDHr)
   NADP+ + D-Serine <=> 2-Aminomalonate semialdehyde + H+ + NADPH  (cytosol)
   Genes: WP_027696680.1

2. L-serine dehydrogenase (LSERDHr), EC 1.1.1.276
   NADP+ + L-Serine <=> 2-Aminomalonate semialdehyde + H+ + NADPH  (cytosol)
   Genes: WP_027695544.1 or WP_027696680.1

3. Glycerate kinase (GLYCK2), EC 2.7.1.31
   ATP + (R)-Glycerate => D-Glycerate 2-phosphate + ADP + H+  (cytosol)
   Genes: WP_027697560.1

4. Phosphoglycerate dehydrogenase (PGCD), EC 1.1.1.95
   3-Phospho-D-glycerate + NAD+ => 3-Phosphohydroxypyruvate + H+ + NADH  (cytosol)
   Genes: WP_027697671.1

5. Phosphoserine transaminase (PSERT), EC 2.6.1.52
   3-Phosphohydroxypyruvate + L-Glutamate => 2-Oxoglutarate + O-Phospho-L-serine  (cytosol)
   Genes: WP_027697293.1

6. Phosphoserine phosphatase (L-serine) (PSP_L), EC 3.1.3.3
   H2O + O-Phospho-L-serine => Phosphate + L-Serine  (cytosol)
   Genes: WP_027697579.1

7. Glycine hydroxymethyltransferase, reversible (GHMT2r), EC 2.1.2.1
   L-Serine + 5,6,7,8-Tetrahydrofolate <=> Glycine + H2O + 5,10-Methylenetetrahydrofolate  (cytosol)
   Genes: WP_027696873.1

8. Glycine C-acetyltransferase (GLYAT), EC 2.3.1.37
   Acetyl-CoA + Glycine <=> L-2-Amino-3-oxobutanoate + CoA  (cytosol)
   Genes: WP_027696531.1

9. L-serine deaminase (SERD_L), EC 4.3.1.19
   L-Serine => Ammonium + Pyruvate  (cytosol)
   Genes: WP_027696018.1 or WP_051241113.1

10. L-threonine dehydrogenase (THRD), EC 1.1.1.103
   NAD+ + L-Threonine => L-2-Amino-3-oxobutanoate + H+ + NADH  (cytosol)
   Genes: WP_027696530.1